Exchange/demand reaction in Filifactor alocis ATCC 35896
Subsystem of AGORA2 Filifactor alocis ATCC 35896, a genome-scale metabolic model of Filifactor alocis ATCC 35896, version 2.01. It holds 124 reactions and 105 genes.

1. Demand for ATP, Cytosolic
   ATP + Water => ADP + proton + hydrogenphosphate  (cytosol)

2. DNA replication
   => DNA replication  (cytosol)
   Genes: g.26890.CDS.1769 and unknown gene and g.26890.CDS.1566 and g.26890.CDS.1360 and g.26890.CDS.395 and unknown gene and g.26890.CDS.904 and g.26890.CDS.1399 and g.26890.CDS.67 and g.26890.CDS.121 and unknown gene and g.26890.CDS.628 and g.26890.CDS.808 and g.26890.CDS.225 and g.26890.CDS.233 and unknown gene and g.26890.CDS.261 and g.26890.CDS.775 and (g.26890.CDS.393 or g.26890.CDS.135) and g.26890.CDS.812 and g.26890.CDS.773 and g.26890.CDS.381 and g.26890.CDS.1750

3. Protein biosynthesis
   => Protein biosynthesis  (cytosol)
   Genes: g.26890.CDS.276 and g.26890.CDS.1517 and unknown gene and g.26890.CDS.234 and g.26890.CDS.1018 and g.26890.CDS.707 and g.26890.CDS.248 and g.26890.CDS.1531 and g.26890.CDS.267 and g.26890.CDS.1312 and g.26890.CDS.1572 and g.26890.CDS.1404 and g.26890.CDS.61 and g.26890.CDS.1262 and g.26890.CDS.730 and g.26890.CDS.273 and g.26890.CDS.1669 and g.26890.CDS.1800 and g.26890.CDS.213 and g.26890.CDS.493 and g.26890.CDS.597 and g.26890.CDS.1238 and g.26890.CDS.1461 and g.26890.CDS.625 and g.26890.CDS.1663 and g.26890.CDS.60 and g.26890.CDS.1201 and g.26890.CDS.824 and g.26890.CDS.638 and g.26890.CDS.1723 and g.26890.CDS.1456 and g.26890.CDS.1175 and g.26890.CDS.1494 and g.26890.CDS.969 and g.26890.CDS.1758 and g.26890.CDS.805 and g.26890.CDS.992 and g.26890.CDS.72 and g.26890.CDS.960 and g.26890.CDS.347 and g.26890.CDS.1141 and g.26890.CDS.1250 and unknown gene and g.26890.CDS.1619 and g.26890.CDS.1307 and g.26890.CDS.736 and unknown gene and g.26890.CDS.462 and g.26890.CDS.272 and g.26890.CDS.1323 and g.26890.CDS.1125 and g.26890.CDS.1031 and g.26890.CDS.88 and g.26890.CDS.203 and g.26890.CDS.1066 and g.26890.CDS.1267 and g.26890.CDS.196 and g.26890.CDS.199 and g.26890.CDS.211 and g.26890.CDS.1375 and g.26890.CDS.1515 and g.26890.CDS.150 and g.26890.CDS.1277 and (g.26890.CDS.249 or g.26890.CDS.1361) and g.26890.CDS.1042 and g.26890.CDS.790 and g.26890.CDS.1626 and g.26890.CDS.915 and g.26890.CDS.434 and g.26890.CDS.590 and g.26890.CDS.1044 and g.26890.CDS.1378 and g.26890.CDS.292 and g.26890.CDS.817 and unknown gene and g.26890.CDS.1673 and g.26890.CDS.1609

4. RNA transcription
   => RNA transcription  (cytosol)
   Genes: g.26890.CDS.1023 and unknown gene and g.26890.CDS.183 and g.26890.CDS.1502 and g.26890.CDS.1795 and g.26890.CDS.1574 and g.26890.CDS.531 and g.26890.CDS.97 and g.26890.CDS.777 and g.26890.CDS.128 and g.26890.CDS.1634 and g.26890.CDS.1525 and unknown gene

Boundary reactions, cytosol, leaves the system: 5-Methylthio-D-ribose; S-Adenosyl-4-methylthio-2-oxobutanoate; Biotin; 5-Deoxyadenosine; L-homocysteine; teichuronic acid (GlcA + GalNac, 45 repeating unit).

Boundary reactions, cytosol, both ways: 4,5-dihydroxy-2,3-pentanedione; Produced biomass; Peptidoglycan polymer (n-1 subunits); Sulfur.

Boundary reactions, extracellular space, both ways: 1,5-Diaminopentane; meso-2,6-Diaminoheptanedioate; 2-Demethylmenaquinone 8; 3-methyl-2-oxopentanoate; 7-Aminoclonazepam; L-cysteate(1-); Acetate; L-alanyl-L-aspartate; L-alanyl-L-glutamine; L-alanyl-L-glutamate; L-alanylglycine; L-alanyl-L-histidine; L-alanyl-L-leucine; L-alanyl-L-threonine; 7-Amino Nitrozepam; L-arginine; Biotin; Butyrate; butanesulfonate; calcium(2+); Cadmium; L-cysteinylglycine; Chloramphenicol; Chloride; Carbon dioxide; Co2+; chromate; Cu2+; L-cysteine; Clonazepam; 2-deoxyadenosine; Gemcitabine; 2,2-Difluorodeoxyuridine; 2-deoxy-D-ribose; ethanesulfonate; Fe2+; Fe3+; Folate; Formate; Fumarate; L-glutamate; Glycyl-L-asparagine; Glycyl-L-aspartate; Glycerol; Gly-Cys; Glycyl-L-glutamine; Glycyl-L-glutamate; Glycylleucine; Glycyl-L-methionine; Glycylphenylalanine; Glycylproline; Glycyl-L-tyrosine; Guanine; proton; Hydrogen; Water; Hydrogen sulfide; hexanesulfonate; Hg2+; L-histidine; Hypoxanthine; L-isoleucine; Isethionic acid; potassium; L-leucine; L-lysine; D-Methionine; L-methionine; L-methionyl-L-alanine; L-Methionine Sulfoxide; magnesium; Mn2+; 3-(n-Morpholino)Propanesulfonic Acid; Menaquinone 8; methanesulfonate; Sodium; Nitrosochloramphenicol; Ammonium; Nitrate; Nitrazepam, Benzalin, Neozepam; O2; octadecanoate (n-C18:0); Ornithine; Lead; L-phenylalanine; Protoheme; hydrogenphosphate; Pimelate; (R)-Pantothenate; L-proline; Pyridoxamine; Pyridoxal; Pyridoxine; Ubiquinone-8; D-ribose; Riboflavin; L-serine; Siroheme; sulfate; Spermidine; Succinate; sulfoacetate; Taurine; Thiamin; Thymidine; L-tryptophan; L-tyrosine; uracil; L-valine; Zinc.